Pathway: Folate biosynthesis - Prevotella scopos
KEGG pathway pscj00790
Organism: Prevotella scopos (Prokaryotes > Bacteria > Bacteroidota > Prevotella)
Projected from a reference pathway through KEGG orthologs, so not all of it need apply to this organism.
Only part of this genome's gene assignments is listed here.
Class: Metabolism > Metabolism of cofactors and vitamins

## Tetrahydrofolate biosynthesis, GTP => THF (module M00126, partly present)
(1) GTP => Formamidopyrimidine nucleoside triphosphate. GTP + H2O <=> Formamidopyrimidine nucleoside triphosphate (R00428, EC 3.5.4.16). Catalysed by GTP cyclohydrolase IA: folE (J4856_07650).
(2) Formamidopyrimidine nucleoside triphosphate => 2,5-Diaminopyrimidine nucleoside triphosphate. Formamidopyrimidine nucleoside triphosphate + H2O <=> 2,5-Diaminopyrimidine nucleoside triphosphate + Formate (R05046, EC 3.5.4.16). Catalysed by GTP cyclohydrolase IA: folE.
(3) 2,5-Diaminopyrimidine nucleoside triphosphate <=> 2,5-Diamino-6-(5'-triphosphoryl-3',4'-trihydroxy-2'-oxopentyl)-amino-4-oxopyrimidine (R05048, EC 3.5.4.16). Catalysed by GTP cyclohydrolase IA: folE.
(4) 2,5-Diamino-6-(5'-triphosphoryl-3',4'-trihydroxy-2'-oxopentyl)-amino-4-oxopyrimidine => 7,8-Dihydroneopterin 3'-triphosphate. 7,8-Dihydroneopterin 3'-triphosphate + H2O <=> 2,5-Diamino-6-(5'-triphosphoryl-3',4'-trihydroxy-2'-oxopentyl)-amino-4-oxopyrimidine (R04639, EC 3.5.4.16). Catalysed by GTP cyclohydrolase IA: folE.
(5) 7,8-Dihydroneopterin 3'-triphosphate => Dihydroneopterin phosphate. Reaction R04638.
(6) Dihydroneopterin phosphate => 7,8-Dihydroneopterin. Reaction R04621.
(7) 7,8-Dihydroneopterin => 6-(Hydroxymethyl)-7,8-dihydropterin. 7,8-Dihydroneopterin <=> Glycolaldehyde + 6-(Hydroxymethyl)-7,8-dihydropterin (R03504, EC 4.1.2.25). Catalysed by 7,8-dihydroneopterin aldolase/epimerase/oxygenase: folB (J4856_04765).
(8) 6-(Hydroxymethyl)-7,8-dihydropterin => 6-Hydroxymethyl-7,8-dihydropterin diphosphate. ATP + 6-(Hydroxymethyl)-7,8-dihydropterin <=> AMP + 6-Hydroxymethyl-7,8-dihydropterin diphosphate (R03503, EC 2.7.6.3). Catalysed by 2-amino-4-hydroxy-6-hydroxymethyldihydropteridine diphosphokinase: folK (J4856_07725).
(9) From the product of step 7: 6-(Hydroxymethyl)-7,8-dihydropterin => Dihydropteroate. 6-(Hydroxymethyl)-7,8-dihydropterin + 4-Aminobenzoate <=> Dihydropteroate + H2O (R03066, EC 2.5.1.15). Catalysed by dihydropteroate synthase: folP (J4856_11415).
(10) From the product of step 8: 6-Hydroxymethyl-7,8-dihydropterin diphosphate => Dihydropteroate. 6-Hydroxymethyl-7,8-dihydropterin diphosphate + 4-Aminobenzoate <=> Diphosphate + Dihydropteroate (R03067, EC 2.5.1.15). Catalysed by dihydropteroate synthase: folP.
(11) Dihydropteroate => Dihydrofolate. ATP + Dihydropteroate + L-Glutamate <=> ADP + Orthophosphate + Dihydrofolate (R02237, EC 6.3.2.12, 6.3.2.17). Catalysed by dihydrofolate synthase / folylpolyglutamate synthase: J4856_03930.
(12) Dihydrofolate <=> Tetrahydrofolate. Tetrahydrofolate + NAD+ <=> Dihydrofolate + NADH + H+ (R00936, EC 1.5.1.3). Catalysed by dihydrofolate reductase: J4856_02385. Alternatively: Tetrahydrofolate + NADP+ <=> Dihydrofolate + NADPH + H+ (R00939, EC 1.5.1.3). Catalysed by dihydrofolate reductase: J4856_02385.

## PreQ1 biosynthesis, GTP => 7-Aminomethyl-7-deazaguanine (module M00988, partly present)
(1) GTP => Formamidopyrimidine nucleoside triphosphate. Reaction R00428 (folE), as in step 1 of module M00126.
(2) Formamidopyrimidine nucleoside triphosphate => 2,5-Diaminopyrimidine nucleoside triphosphate. Reaction R05046 (folE), as in step 2 of module M00126.
(3) 2,5-Diaminopyrimidine nucleoside triphosphate => 2,5-Diamino-6-(5'-triphosphoryl-3',4'-trihydroxy-2'-oxopentyl)-amino-4-oxopyrimidine. Reaction R05048 (folE), as in step 3 of module M00126.
(4) 2,5-Diamino-6-(5'-triphosphoryl-3',4'-trihydroxy-2'-oxopentyl)-amino-4-oxopyrimidine => 7,8-Dihydroneopterin 3'-triphosphate. Reaction R04639 (folE), as in step 4 of module M00126.
(5) 7,8-Dihydroneopterin 3'-triphosphate => 6-Carboxy-5,6,7,8-tetrahydropterin. Reaction R09959.
(6) 6-Carboxy-5,6,7,8-tetrahydropterin => 7-Carboxy-7-carbaguanine. Reaction R10002.
(7) 7-Carboxy-7-carbaguanine => 7-Cyano-7-carbaguanine. 2 ATP + Ammonia + 7-Carboxy-7-carbaguanine <=> 2 AMP + 2 Diphosphate + 7-Cyano-7-carbaguanine (R09978, EC 6.3.4.20). Catalysed by 7-cyano-7-deazaguanine synthase: queC (J4856_01210).
(8) 7-Cyano-7-carbaguanine => 7-Aminomethyl-7-carbaguanine. 7-Aminomethyl-7-carbaguanine + 2 NADP+ <=> 7-Cyano-7-carbaguanine + 2 NADPH + 2 H+ (R07605, EC 1.7.1.13). Catalysed by 7-cyano-7-deazaguanine reductase: queF (J4856_10170).

## Further reactions
  GTP => 2,5-Diamino-6-(5-phospho-D-ribosylamino)pyrimidin-4(3H)-one. GTP + 4 H2O <=> Formate + 2,5-Diamino-6-(5-phospho-D-ribosylamino)pyrimidin-4(3H)-one + 2 Orthophosphate (R00425, EC 3.5.4.25). Catalysed by 3,4-dihydroxy 2-butanone 4-phosphate synthase / GTP cyclohydrolase II: J4856_07300.
  7,8-Dihydroneopterin => 7,8-Dihydroxanthopterin. 7,8-Dihydroneopterin + Oxygen <=> 7,8-Dihydroxanthopterin + Formate + Glycolaldehyde (R11037, EC 1.13.11.81). Catalysed by 7,8-dihydroneopterin aldolase/epimerase/oxygenase: folB.
  7,8-Dihydroneopterin <=> 7,8-Dihydromonapterin (R11073, EC 5.1.99.8). Catalysed by 7,8-dihydroneopterin aldolase/epimerase/oxygenase: folB.
  Dihydrofolate <=> Folate. Dihydrofolate + NAD+ <=> Folate + NADH + H+ (R02235, EC 1.5.1.3). Catalysed by dihydrofolate reductase: J4856_02385.
  Folate => Tetrahydrofolate. Tetrahydrofolate + 2 NAD+ <=> Folate + 2 NADH + 2 H+ (R00937, EC 1.5.1.3). Catalysed by dihydrofolate reductase: J4856_02385.
  Tetrahydrofolate <=> THF-L-glutamate. ATP + Tetrahydrofolate + L-Glutamate <=> ADP + Orthophosphate + THF-L-glutamate (R00942, EC 6.3.2.17). Catalysed by dihydrofolate synthase / folylpolyglutamate synthase: J4856_03930.
  Folate => Tetrahydrofolate. Tetrahydrofolate + 2 NADP+ <=> Folate + 2 NADPH + 2 H+ (R00940, EC 1.5.1.3). Catalysed by dihydrofolate reductase: J4856_02385.
  Dihydrofolate <=> Folate. Dihydrofolate + NADP+ <=> Folate + NADPH + H+ (R02236, EC 1.5.1.3). Catalysed by dihydrofolate reductase: J4856_02385.
  7,8-Dihydrobiopterin => Tetrahydrobiopterin. Tetrahydrobiopterin + NADP+ <=> 7,8-Dihydrobiopterin + NADPH + H+ (R11765, EC 1.5.1.3). Catalysed by dihydrofolate reductase: J4856_02385.
  Chorismate => 4-Amino-4-deoxychorismate. Chorismate + L-Glutamine <=> 4-Amino-4-deoxychorismate + L-Glutamate (R01716, EC 2.6.1.85). Catalysed by para-aminobenzoate synthetase component I: J4856_12830.
  4-Amino-4-deoxychorismate => 4-Aminobenzoate. 4-Amino-4-deoxychorismate <=> 4-Aminobenzoate + Pyruvate (R05553, EC 4.1.3.38). Catalysed by 4-amino-4-deoxychorismate lyase: J4856_12825.
  THF-polyglutamate <=> THF-polyglutamate. ATP + THF-polyglutamate(n) + L-Glutamate <=> ADP + Orthophosphate + THF-polyglutamate(n+1) (R04241, EC 6.3.2.17). Catalysed by dihydrofolate synthase / folylpolyglutamate synthase: J4856_03930.
